A KEGG organism pathway
Organism: Leucobacter allii (Prokaryotes > Bacteria > Actinomycetota > Leucobacter)
Projected from a reference pathway through KEGG orthologs, so not all of it need apply to this organism.

[Reactions]
  5-Methylphenazine-1-carboxylate => Pyocyanine. 5-Methylphenazine-1-carboxylate + NADH + Oxygen <=> Pyocyanine + NAD+ + CO2 + H2O (R11346, EC 1.14.13.218). Catalysed by 5-methylphenazine-1-carboxylate 1-monooxygenase: MUN78_04895.
  Chorismate => Anthranilate. Chorismate + L-Glutamine <=> Anthranilate + Pyruvate + L-Glutamate (R00986, EC 4.1.3.27). Catalysed by anthranilate synthase component I: MUN78_05995.
  Phenazine-1-carboxylate => 1-Hydroxyphenazine. Phenazine-1-carboxylate + NADH + Oxygen + H+ <=> 1-Hydroxyphenazine + NAD+ + CO2 + H2O (R11578, EC 1.14.13.218). Catalysed by 5-methylphenazine-1-carboxylate 1-monooxygenase: MUN78_04895.

This pathway is Phenazine biosynthesis - Leucobacter allii.
KEGG pathway lall00405
Class: Metabolism > Biosynthesis of other secondary metabolites
